# Fatty acid biosynthesis - Bremia lactucae (lettuce downy mildew)
KEGG pathway blac00061
Organism: Bremia lactucae (lettuce downy mildew) (Eukaryotes > Protists > Stramenopiles > Oomycetes)
Genes are placed on KEGG's reference pathway by orthology. The organism may not use every step.
Only part of this genome's gene assignments is listed here.
Class: Metabolism > Lipid metabolism

[Fatty acid biosynthesis, elongation (module M00083, complete in this genome)]
1) Acetyl-[acyl-carrier protein] + Malonyl-[acyl-carrier protein] => Acetoacetyl-[acp]. Acetyl-[acyl-carrier protein] + Malonyl-[acyl-carrier protein] <=> Acetoacetyl-[acp] + CO2 + Acyl-carrier protein (R04355, EC 2.3.1.179, 2.3.1.86). Catalysed by fatty acid synthase subunit alpha, fungi type: CCR75_002038 (94345809); 3-oxoacyl-[acyl-carrier-protein] synthase II: CCR75_001318 (94345093).
2) Acetoacetyl-[acp] <=> (3R)-3-Hydroxybutanoyl-[acyl-carrier protein]. (3R)-3-Hydroxybutanoyl-[acyl-carrier protein] + NADP+ <=> Acetoacetyl-[acp] + NADPH + H+ (R04533, EC 2.3.1.86). Catalysed by fatty acid synthase subunit alpha, fungi type: CCR75_002038.
3) (3R)-3-Hydroxybutanoyl-[acyl-carrier protein] <=> But-2-enoyl-[acyl-carrier protein]. (3R)-3-Hydroxybutanoyl-[acyl-carrier protein] <=> But-2-enoyl-[acyl-carrier protein] + H2O (R04428, EC 2.3.1.86). Catalysed by fatty acid synthase subunit beta, fungi type: CCR75_002038.
4) But-2-enoyl-[acyl-carrier protein] <=> Butyryl-[acp]. Butyryl-[acp] + NADP+ <=> But-2-enoyl-[acyl-carrier protein] + NADPH + H+ (R04430, EC 2.3.1.86, 1.3.1.-). Catalysed by fatty acid synthase subunit beta, fungi type: CCR75_002038; mitochondrial enoyl-[acyl-carrier protein] reductase / trans-2-enoyl-CoA reductase: CCR75_002378 (94346146).
5) Butyryl-[acp] + Malonyl-[acyl-carrier protein] => 3-Oxohexanoyl-[acp]. Butyryl-[acp] + Malonyl-[acyl-carrier protein] <=> 3-Oxohexanoyl-[acp] + CO2 + Acyl-carrier protein (R04952, EC 2.3.1.179, 2.3.1.86). Catalysed by fatty acid synthase subunit alpha, fungi type: CCR75_002038; 3-oxoacyl-[acyl-carrier-protein] synthase II: CCR75_001318.
6) 3-Oxohexanoyl-[acp] <=> (3R)-3-Hydroxyhexanoyl-[acyl-carrier protein]. (3R)-3-Hydroxyhexanoyl-[acyl-carrier protein] + NADP+ <=> 3-Oxohexanoyl-[acp] + NADPH + H+ (R04953, EC 2.3.1.86). Catalysed by fatty acid synthase subunit alpha, fungi type: CCR75_002038.
7) (3R)-3-Hydroxyhexanoyl-[acyl-carrier protein] <=> trans-Hex-2-enoyl-[acp]. (3R)-3-Hydroxyhexanoyl-[acyl-carrier protein] <=> trans-Hex-2-enoyl-[acp] + H2O (R04954, EC 2.3.1.86). Catalysed by fatty acid synthase subunit beta, fungi type: CCR75_002038.
8) trans-Hex-2-enoyl-[acp] <=> Hexanoyl-[acp]. Hexanoyl-[acp] + NADP+ <=> trans-Hex-2-enoyl-[acp] + NADPH + H+ (R04956, EC 2.3.1.86, 1.3.1.-). Catalysed by fatty acid synthase subunit beta, fungi type: CCR75_002038; mitochondrial enoyl-[acyl-carrier protein] reductase / trans-2-enoyl-CoA reductase: CCR75_002378.
9) Hexanoyl-[acp] + Malonyl-[acyl-carrier protein] => 3-Oxooctanoyl-[acp]. Hexanoyl-[acp] + Malonyl-[acyl-carrier protein] <=> 3-Oxooctanoyl-[acp] + CO2 + Acyl-carrier protein (R04957, EC 2.3.1.179, 2.3.1.86). Catalysed by fatty acid synthase subunit alpha, fungi type: CCR75_002038; 3-oxoacyl-[acyl-carrier-protein] synthase II: CCR75_001318.
10) 3-Oxooctanoyl-[acp] <=> (3R)-3-Hydroxyoctanoyl-[acyl-carrier protein]. (3R)-3-Hydroxyoctanoyl-[acyl-carrier protein] + NADP+ <=> 3-Oxooctanoyl-[acp] + NADPH + H+ (R04536, EC 2.3.1.86). Catalysed by fatty acid synthase subunit alpha, fungi type: CCR75_002038.
11) (3R)-3-Hydroxyoctanoyl-[acyl-carrier protein] <=> trans-Oct-2-enoyl-[acp]. (3R)-3-Hydroxyoctanoyl-[acyl-carrier protein] <=> trans-Oct-2-enoyl-[acp] + H2O (R04537, EC 2.3.1.86). Catalysed by fatty acid synthase subunit beta, fungi type: CCR75_002038.
12) trans-Oct-2-enoyl-[acp] <=> Octanoyl-[acp]. Octanoyl-[acp] + NADP+ <=> trans-Oct-2-enoyl-[acp] + NADPH + H+ (R04959, EC 2.3.1.86, 1.3.1.-). Catalysed by fatty acid synthase subunit beta, fungi type: CCR75_002038; mitochondrial enoyl-[acyl-carrier protein] reductase / trans-2-enoyl-CoA reductase: CCR75_002378.
13) Octanoyl-[acp] + Malonyl-[acyl-carrier protein] => 3-Oxodecanoyl-[acp]. Octanoyl-[acp] + Malonyl-[acyl-carrier protein] <=> 3-Oxodecanoyl-[acp] + CO2 + Acyl-carrier protein (R04960, EC 2.3.1.179, 2.3.1.86). Catalysed by fatty acid synthase subunit alpha, fungi type: CCR75_002038; 3-oxoacyl-[acyl-carrier-protein] synthase II: CCR75_001318.
14) 3-Oxodecanoyl-[acp] <=> (3R)-3-Hydroxydecanoyl-[acyl-carrier protein]. (3R)-3-Hydroxydecanoyl-[acyl-carrier protein] + NADP+ <=> 3-Oxodecanoyl-[acp] + NADPH (R04534, EC 2.3.1.86). Catalysed by fatty acid synthase subunit alpha, fungi type: CCR75_002038.
15) (3R)-3-Hydroxydecanoyl-[acyl-carrier protein] <=> trans-Dec-2-enoyl-[acp]. (3R)-3-Hydroxydecanoyl-[acyl-carrier protein] <=> trans-Dec-2-enoyl-[acp] + H2O (R04535, EC 2.3.1.86). Catalysed by fatty acid synthase subunit beta, fungi type: CCR75_002038.
16) trans-Dec-2-enoyl-[acp] <=> Decanoyl-[acp]. Decanoyl-[acp] + NADP+ <=> trans-Dec-2-enoyl-[acp] + NADPH + H+ (R04962, EC 2.3.1.86, 1.3.1.-). Catalysed by fatty acid synthase subunit beta, fungi type: CCR75_002038; mitochondrial enoyl-[acyl-carrier protein] reductase / trans-2-enoyl-CoA reductase: CCR75_002378.
17) Decanoyl-[acp] + Malonyl-[acyl-carrier protein] => 3-Oxododecanoyl-[acp]. Decanoyl-[acp] + Malonyl-[acyl-carrier protein] <=> 3-Oxododecanoyl-[acp] + CO2 + Acyl-carrier protein (R04963, EC 2.3.1.179, 2.3.1.86). Catalysed by fatty acid synthase subunit alpha, fungi type: CCR75_002038; 3-oxoacyl-[acyl-carrier-protein] synthase II: CCR75_001318.
18) 3-Oxododecanoyl-[acp] <=> (3R)-3-Hydroxydodecanoyl-[acyl-carrier protein]. (3R)-3-Hydroxydodecanoyl-[acyl-carrier protein] + NADP+ <=> 3-Oxododecanoyl-[acp] + NADPH + H+ (R04964, EC 2.3.1.86). Catalysed by fatty acid synthase subunit alpha, fungi type: CCR75_002038.
19) (3R)-3-Hydroxydodecanoyl-[acyl-carrier protein] <=> trans-Dodec-2-enoyl-[acp]. (3R)-3-Hydroxydodecanoyl-[acyl-carrier protein] <=> trans-Dodec-2-enoyl-[acp] + H2O (R04965, EC 2.3.1.86). Catalysed by fatty acid synthase subunit beta, fungi type: CCR75_002038.
20) trans-Dodec-2-enoyl-[acp] <=> Dodecanoyl-[acyl-carrier protein]. Dodecanoyl-[acyl-carrier protein] + NADP+ <=> trans-Dodec-2-enoyl-[acp] + NADPH + H+ (R04725, EC 2.3.1.86, 1.3.1.-). Catalysed by fatty acid synthase subunit beta, fungi type: CCR75_002038; mitochondrial enoyl-[acyl-carrier protein] reductase / trans-2-enoyl-CoA reductase: CCR75_002378.
21) Dodecanoyl-[acyl-carrier protein] + Malonyl-[acyl-carrier protein] => 3-Oxotetradecanoyl-[acp]. Dodecanoyl-[acyl-carrier protein] + Malonyl-[acyl-carrier protein] <=> 3-Oxotetradecanoyl-[acp] + CO2 + Acyl-carrier protein (R04726, EC 2.3.1.179, 2.3.1.86). Catalysed by fatty acid synthase subunit alpha, fungi type: CCR75_002038; 3-oxoacyl-[acyl-carrier-protein] synthase II: CCR75_001318.
22) 3-Oxotetradecanoyl-[acp] <=> (3R)-3-Hydroxytetradecanoyl-[acyl-carrier protein]. (3R)-3-Hydroxytetradecanoyl-[acyl-carrier protein] + NADP+ <=> 3-Oxotetradecanoyl-[acp] + NADPH + H+ (R04566, EC 2.3.1.86). Catalysed by fatty acid synthase subunit alpha, fungi type: CCR75_002038.
23) (3R)-3-Hydroxytetradecanoyl-[acyl-carrier protein] <=> trans-Tetradec-2-enoyl-[acp]. (3R)-3-Hydroxytetradecanoyl-[acyl-carrier protein] <=> trans-Tetradec-2-enoyl-[acp] + H2O (R04568, EC 2.3.1.86). Catalysed by fatty acid synthase subunit beta, fungi type: CCR75_002038.
24) trans-Tetradec-2-enoyl-[acp] <=> Tetradecanoyl-[acp]. Tetradecanoyl-[acp] + NADP+ <=> trans-Tetradec-2-enoyl-[acp] + NADPH + H+ (R04967, EC 2.3.1.86, 1.3.1.-). Catalysed by fatty acid synthase subunit beta, fungi type: CCR75_002038; mitochondrial enoyl-[acyl-carrier protein] reductase / trans-2-enoyl-CoA reductase: CCR75_002378.
25) Tetradecanoyl-[acp] + Malonyl-[acyl-carrier protein] => 3-Oxohexadecanoyl-[acp]. Tetradecanoyl-[acp] + Malonyl-[acyl-carrier protein] <=> 3-Oxohexadecanoyl-[acp] + CO2 + Acyl-carrier protein (R04968, EC 2.3.1.179, 2.3.1.86). Catalysed by fatty acid synthase subunit alpha, fungi type: CCR75_002038; 3-oxoacyl-[acyl-carrier-protein] synthase II: CCR75_001318.
26) 3-Oxohexadecanoyl-[acp] <=> (3R)-3-Hydroxypalmitoyl-[acyl-carrier protein]. (3R)-3-Hydroxypalmitoyl-[acyl-carrier protein] + NADP+ <=> 3-Oxohexadecanoyl-[acp] + NADPH + H+ (R04543, EC 2.3.1.86). Catalysed by fatty acid synthase subunit alpha, fungi type: CCR75_002038.
27) (3R)-3-Hydroxypalmitoyl-[acyl-carrier protein] <=> trans-Hexadec-2-enoyl-[acp]. (3R)-3-Hydroxypalmitoyl-[acyl-carrier protein] <=> trans-Hexadec-2-enoyl-[acp] + H2O (R04544, EC 2.3.1.86). Catalysed by fatty acid synthase subunit beta, fungi type: CCR75_002038.
28) trans-Hexadec-2-enoyl-[acp] <=> Hexadecanoyl-[acp]. Hexadecanoyl-[acp] + NADP+ <=> trans-Hexadec-2-enoyl-[acp] + NADPH + H+ (R04970, EC 2.3.1.86, 1.3.1.-). Catalysed by fatty acid synthase subunit beta, fungi type: CCR75_002038; mitochondrial enoyl-[acyl-carrier protein] reductase / trans-2-enoyl-CoA reductase: CCR75_002378.

[Fatty acid biosynthesis, initiation (module M00082, complete in this genome)]
1) Acetyl-CoA <=> Malonyl-CoA. ATP + Acetyl-CoA + HCO3- <=> ADP + Orthophosphate + Malonyl-CoA (R00742, EC 6.4.1.2). Catalysed by acetyl-CoA carboxylase / biotin carboxylase 1: CCR75_002663 (94346431).
2) Malonyl-CoA => Malonyl-[acyl-carrier protein]. Malonyl-CoA + Acyl-carrier protein <=> CoA + Malonyl-[acyl-carrier protein] (R01626, EC 2.3.1.86). Catalysed by fatty acid synthase subunit beta, fungi type: CCR75_002038.
3) From the substrate of step 1: Acetyl-CoA => Acetyl-[acyl-carrier protein]. Acetyl-CoA + Acyl-carrier protein <=> CoA + Acetyl-[acyl-carrier protein] (R01624, EC 2.3.1.86). Catalysed by fatty acid synthase subunit beta, fungi type: CCR75_002038.
4) Acetyl-[acyl-carrier protein] + Malonyl-[acyl-carrier protein] => Acetoacetyl-[acp]. Reaction R04355 (CCR75_002038, CCR75_001318), as in step 1 of module M00083.

[Further reactions]
Hexadecanoic acid => Palmitoyl-CoA. ATP + Hexadecanoic acid + CoA <=> AMP + Palmitoyl-CoA + Diphosphate (R01280, EC 6.2.1.3). Catalysed by long-chain-fatty-acid---CoA ligase: CCR75_005848 (94349593).
Acyl-[acyl-carrier protein] + Malonyl-[acyl-carrier protein] => 3-Oxoacyl-[acyl-carrier protein]. Acyl-[acyl-carrier protein] + Malonyl-[acyl-carrier protein] <=> 3-Oxoacyl-[acyl-carrier protein] + CO2 + Acyl-carrier protein (R02768, EC 2.3.1.179). Catalysed by 3-oxoacyl-[acyl-carrier-protein] synthase II: CCR75_001318.
trans-2,3-Dehydroacyl-[acyl-carrier protein] <=> Acyl-[acyl-carrier protein]. Acyl-[acyl-carrier protein] + NADP+ <=> trans-2,3-Dehydroacyl-[acyl-carrier protein] + NADPH + H+ (R01404, EC 1.3.1.-). Catalysed by fatty acid synthase subunit beta, fungi type: CCR75_002038; mitochondrial enoyl-[acyl-carrier protein] reductase / trans-2-enoyl-CoA reductase: CCR75_002378.
Hexadecanoyl-[acp] + Malonyl-[acyl-carrier protein] => 3-Oxostearoyl-[acp]. Hexadecanoyl-[acp] + Malonyl-[acyl-carrier protein] <=> 3-Oxostearoyl-[acp] + Acyl-carrier protein + CO2 (R07762, EC 2.3.1.179). Catalysed by 3-oxoacyl-[acyl-carrier-protein] synthase II: CCR75_001318.
Hexadecanoyl-[acp] => Palmitoyl-CoA. Hexadecanoyl-[acp] + CoA <=> Palmitoyl-CoA + Acyl-carrier protein (R10700, EC 2.3.1.86). Catalysed by fatty acid synthase subunit beta, fungi type: CCR75_002038.
Long-chain fatty acid => Long-chain acyl-CoA. ATP + Long-chain fatty acid + CoA <=> AMP + Diphosphate + Long-chain acyl-CoA (R00390, EC 6.2.1.3). Catalysed by long-chain-fatty-acid---CoA ligase: CCR75_005848.
Malonyl-CoA + Acetyl-CoA => Long-chain acyl-CoA. Acetyl-CoA + n Malonyl-CoA + 2n NADPH + 4n H+ <=> Long-chain acyl-CoA + n CoA + n CO2 + 2n NADP+ + n H2O (R05190, EC 2.3.1.86). Catalysed by fatty acid synthase subunit alpha, fungi type: CCR75_002038.

[Modules complete in this genome]
beta-Oxidation, acyl-CoA synthesis (M00086)
Fatty acid biosynthesis, initiation (M00082)
Fatty acid biosynthesis, elongation (M00083)
